L-threonine biosynthesis in Paenibacillus algicola

Class: Amino-acid biosynthesis. Proteins placed by automatic annotation (unreviewed entries).

Sub-pathway: L-threonine from L-aspartate
Step 1 of 5: aspartate kinase (EC 2.7.2.4). Genes: E6C60_2450 (A0A4P8XKD0), E6C60_1739 (A0A4V1G3U9)
  L-aspartate + ATP = 4-phospho-L-aspartate + ADP [RHEA:23776]
Step 2 of 5: aspartate-semialdehyde dehydrogenase (EC 1.2.1.11). Genes: asd (E6C60_2451, A0A4P8XLA8)
  L-aspartate 4-semialdehyde + phosphate + NADP(+) = 4-phospho-L-aspartate + NADPH + H(+) [RHEA:24284]
Step 3 of 5: homoserine dehydrogenase (EC 1.1.1.3). Genes: E6C60_1274 (A0A4P8XKN6)
  L-homoserine + NADP(+) = L-aspartate 4-semialdehyde + NADPH + H(+) [RHEA:15761]
Step 4 of 5: homoserine kinase (EC 2.7.1.39). Genes: thrB (E6C60_1276, A0A4P8XIF9)
  L-homoserine + ATP = O-phospho-L-homoserine + ADP + H(+) [RHEA:13985]
Step 5 of 5: threonine synthase (EC 4.2.3.1). Genes: E6C60_1275 (A0A4P8XHI7)
  O-phospho-L-homoserine + H2O = L-threonine + phosphate [RHEA:10840]
